Phosphatidylglycerol biosynthesis in Photobacterium lipolyticum

Class: Phospholipid metabolism. Proteins placed by automatic annotation (unreviewed entries).

Sub-pathway: phosphatidylglycerol from CDP-diacylglycerol
Step 2 of 2: phosphatidylglycerophosphatase (EC 3.1.3.27). Genes: C9I89_19160 (A0A2T3MT65)
  a 1,2-diacyl-sn-glycero-3-phospho-(1'-sn-glycero-3'-phosphate) + H2O = a 1,2-diacyl-sn-glycero-3-phospho-(1'-sn-glycerol) + phosphate [RHEA:33751]
